methylgallate degradation in Laminaria digitata
Subsystem of phaeogem Laminaria digitata MALE, a genome-scale metabolic model of Laminaria digitata. It holds 5 reactions and 16 genes.

- H2O + 2-pyrone-4,6-dicarboxylate → (1E)-4-oxobut-1-ene-1,2,4-tricarboxylate + H+ in the cytosol. 2-oxo-2H-pyran-4,6-dicarboxylate lactonohydrolase, encoded by (L_digitata_M_contig97697_1_1) or (L_digitata_M_contig98855_1_1).
- (1E)-4-oxobut-1-ene-1,2,4-tricarboxylate ⇌ (1E,3E)-4-hydroxybuta-1,3-diene-1,2,4-tricarboxylate in the cytosol. 4-oxalomesaconate keto---enol-isomerase, encoded by (L_digitata_M_contig46076_1_1) or (L_digitata_M_contig150316_1_1).
- 2-hydroxy-4-oxobutane-1,2,4-tricarboxylate ⇌ H2O + (1E,3E)-4-hydroxybuta-1,3-diene-1,2,4-tricarboxylate in the cytosol. rxn03050, encoded by (L_digitata_M_contig152363_1_1) or (L_digitata_M_contig72242_2_1) or (L_digitata_M_contig112658_1_1).
- 2-hydroxy-4-oxobutane-1,2,4-tricarboxylate ⇌ pyruvate + oxaloacetate in the cytosol. 4-Hydroxy-4-carboxymethyl-2-oxoglutarate pyruvate-lyase, encoded by (L_digitata_M_contig152421_1_1 and L_digitata_M_contig100229_1_1 and L_digitata_M_contig17605_2_1) or (L_digitata_M_contig27942_1_1).
- oxaloacetate + H+ → pyruvate + CO2 in the cytosol. Oxaloacetate carboxy-lyase, encoded by (L_digitata_M_contig127982_1_1) or (L_digitata_M_contig83609_2_1) or (L_digitata_M_contig138891_1_1) or (L_digitata_M_contig143026_1_1) or (L_digitata_M_contig96391_1_1).